L-isoleucine biosynthesis in Sunxiuqinia dokdonensis

Class: Amino-acid biosynthesis. Proteins placed by automatic annotation (unreviewed entries).

Sub-pathway: 2-oxobutanoate from L-threonine
Step 1 of 1: threonine ammonia-lyase (EC 4.3.1.19). Genes: ilvA (NC99_10140, A0A0L8VCI3)
  L-threonine = 2-oxobutanoate + NH4(+) [RHEA:22108]

Sub-pathway: L-isoleucine from 2-oxobutanoate
Step 1 of 4: acetolactate synthase (EC 2.2.1.6). Genes: NC99_43620 (A0A0L8V2S6), NC99_43610 (A0A0L8V324)
  2 pyruvate + H(+) = (2S)-2-acetolactate + CO2 [RHEA:25249]
Step 2 of 4: ketol-acid reductoisomerase (NADP(+)) (EC 1.1.1.86); ketol-acid reductoisomerase [NAD(P)(+)] (EC 1.1.1.383). Genes: ilvC (NC99_43600, A0A0L8V363)
  (2R)-2,3-dihydroxy-3-methylbutanoate + NADP(+) = (2S)-2-acetolactate + NADPH + H(+) [RHEA:22068]
  (2R,3R)-2,3-dihydroxy-3-methylpentanoate + NADP(+) = (S)-2-ethyl-2-hydroxy-3-oxobutanoate + NADPH + H(+) [RHEA:13493]
Step 3 of 4: dihydroxy-acid dehydratase (EC 4.2.1.9). Genes: ilvD (NC99_43630, A0A0L8V2Z6), ilvD (NC99_28460, A0A0L8V781)
  (2R)-2,3-dihydroxy-3-methylbutanoate = 3-methyl-2-oxobutanoate + H2O [RHEA:24809]
  (2R,3R)-2,3-dihydroxy-3-methylpentanoate = (S)-3-methyl-2-oxopentanoate + H2O [RHEA:27694]
Step 4 of 4: branched-chain-amino-acid transaminase (EC 2.6.1.42). Genes: NC99_03050 (A0A0L8VEK3)
  L-valine + 2-oxoglutarate = 3-methyl-2-oxobutanoate + L-glutamate [RHEA:24813]
  L-leucine + 2-oxoglutarate = 4-methyl-2-oxopentanoate + L-glutamate [RHEA:18321]
  L-isoleucine + 2-oxoglutarate = (S)-3-methyl-2-oxopentanoate + L-glutamate [RHEA:24801]
